A KEGG organism pathway
Organism: Phyllostomus hastatus (greater spear-nosed bat) (Eukaryotes > Animals > Mammals > Chiroptera)
Derived from the reference map by orthology, which does not show that the pathway is active here.

[Interactions and regulation (reference wiring, genes placed by orthology)]
* TGFA activates EGFR.
* EGFR activates SHC1 group (SHC1, SHC2, SHC3, SHC4) and PIK3CA group (PIK3CA, PIK3CB, PIK3CD, PIK3R1, PIK3R2, 123832298 [PIK3R1_2_3]).
* EGFR indirectly activates PLCG1/PLCG2.
* SHC1 group activates GRB2.
* GRB2 activates SOS2/SOS1.
* SOS2/SOS1 activates HRAS/KRAS/NRAS.
* HRAS/KRAS/NRAS activates ARAF/BRAF/RAF1.
* ARAF/BRAF/RAF1 activates MAP2K1/MAP2K2 by phosphorylation.
* MAP2K1/MAP2K2 activates MAPK1/MAPK3 by phosphorylation.
* PLCG1/PLCG2 activates D-myo-Inositol 1,4,5-trisphosphate and Diacylglycerol.
* Diacylglycerol activates PRKCA/PRKCB/PRKCG.
* PRKCA/PRKCB/PRKCG activates ELK1.
* PIK3CA group activates Phosphatidylinositol-3,4,5-trisphosphate.
* Phosphatidylinositol-3,4,5-trisphosphate activates AKT1/AKT2/AKT3.
* AKT1/AKT2/AKT3 indirectly activates MTOR.
* AKT1/AKT2/AKT3 inhibits BAD.
* BAD inhibits BCL2L1.
* MTOR activates RPS6KB1/RPS6KB2.
* Calcium cation activates PRKCA/PRKCB/PRKCG.
* RB1 has lost its interaction with E2F1/E2F2/E2F3.
* IGF2 activates IGF1R.
* IGF1R activates SHC1 group and PIK3CA group.
* TERT activates DNA.
* PTEN has lost its interaction with Phosphatidylinositol-3,4,5-trisphosphate.
* TP53 has lost its interaction with CDKN1A, GADD45B/GADD45G/GADD45A, BAX, BAK1, DDB2 and POLK.
* 123820004 [CDKN2A] has lost its interaction with the complex of CDK4/CDK6 + CCND1.
* The complex of CDK4/CDK6 + CCND1 phosphorylates RB1.
* RB1 dissociates from E2F1/E2F2/E2F3.
* TGFB1/TGFB2/TGFB3 activates the complex of TGFBR1 + TGFBR2.
* The complex of TGFBR1 + TGFBR2 has lost its interaction with SMAD2/SMAD3.
* SMAD2/SMAD3 binds SMAD4.
* WNT1 group (WNT1, WNT2B, WNT2, WNT3, WNT3A, WNT4, WNT5B, WNT5A, WNT6, WNT7B, WNT7A, WNT8A, WNT8B, WNT9B, WNT9A, WNT10B, WNT10A, WNT11, WNT16) activates the complex of LRP6/LRP5 + FZD1 group (FZD1, FZD7, FZD2, FZD3, FZD4, FZD8, FZD5, FZD6, FZD9, FZD10).
* FZD1 group activates DVL2/DVL3/DVL1.
* DVL2/DVL3/DVL1 binds FRAT1/FRAT2.
* DVL2/DVL3/DVL1 inhibits GSK3B.
* Superoxide inhibits KEAP1.
* KEAP1 inhibits NFE2L2.
* Acrolein inhibits KEAP1.
* Hydroperoxyl radical inhibits KEAP1.
* 4-Hydroxynonenal inhibits KEAP1.
* The complex of AXIN1/AXIN2 + APC2/123818046 [APC]/123818075 [APC] + GSK3B inhibits the complex of CSNK1A1/123827756 [CSNK1A] + CTNNB1 by phosphorylation.
* Hydrogen peroxide inhibits KEAP1.
* Nitric oxide inhibits KEAP1.
* CTNNB1 activates TCF7 group (TCF7, TCF7L1, TCF7L2, LEF1).
* TCF7 group induces expression of MYC and CCND1.
* Hydroxyl radical inhibits KEAP1.
* NFE2L2 induces expression of HMOX1, NQO1, GSTM3 group (GSTM3, GSTT2B, MGST1, MGST2, MGST3, GSTO1, GSTO2, 123804655 [GST], 123804656 [GST], 123804657 [GST], 123806592 [GST], 123806631 [GST], 123806632 [GST], 123821553 [GST], 123821555 [GST], 123821655 [GST], 123822219 [GST], 123822240 [GST], 123829384 [GSTP], 123829387 [GSTP]) and TXNRD2/TXNRD1/TXNRD3.
* HGF activates MET.
* MET activates GRB2 and GAB1.
* GAB1 activates PIK3CA group.
* AKT1/AKT2/AKT3 inhibits BAD by phosphorylation.
* The complex of ARID1B/ARID1A + ACTB/ACTG1 + PHF10/DPF3/DPF1 + ACTL6A/ACTL6B/123827333 [ACTL6A] + SMARCD1/SMARCD2/SMARCD3 + SMARCE1 binds the complex of SMARCB1 + SMARCC2/SMARCC1 + SMARCA2/SMARCA4.
* The complex of SMARCB1 + SMARCC2/SMARCC1 + SMARCA2/SMARCA4 binds the complex of ARID2 + PBRM1 + SMARCE1 + BRD7 + ACTB/ACTG1 + ACTL6A/ACTL6B/123827333 [ACTL6A] + SMARCD1/SMARCD2/SMARCD3 + PHF10/DPF3/DPF1.

[Genes]
* WNT2B (123804477): protein Wnt-2b isoform X1 [K00182]
* WNT2 (123824480): protein Wnt-2 [K00182]
* WNT3 (123816629): proto-oncogene Wnt-3 isoform X1 [K00312]
* WNT3A (123826564): protein Wnt-3a [K00312]
* NQO1 (123805844): NAD(P)H dehydrogenase (quinone) [K00355; EC 1.6.5.2]
* WNT4 (123832042): protein Wnt-4 [K00408]
* WNT5B (123813469): protein Wnt-5b isoform X1 [K00444]
* WNT5A (123814481): protein Wnt-5a isoform X1 [K00444]
* WNT6 (123829242): protein Wnt-6 [K00445]
* HMOX1 (123810731): heme oxygenase 1 [K00510; EC 1.14.14.18]
* WNT7B (123816233): protein Wnt-7b isoform X1 [K00572]
* WNT7A (123827135): protein Wnt-7a isoform X1 [K00572]
* WNT8A (123812823): protein Wnt-8a [K00714]
* WNT8B (123829024): protein Wnt-8b [K00714]
* GSTM3 (123804393): glutathione S-transferase Mu 3 [K00799; EC 2.5.1.18]
* 123804655: glutathione S-transferase Mu 1-like [K00799; EC 2.5.1.18]
* 123804656: glutathione S-transferase Mu 1-like [K00799; EC 2.5.1.18]
* 123804657: glutathione S-transferase Mu 1 [K00799; EC 2.5.1.18]
* 123806592: glutathione S-transferase theta-1 isoform X1 [K00799; EC 2.5.1.18]
* GSTT2B (123806593): glutathione S-transferase theta-2B [K00799; EC 2.5.1.18]
* 123806631: glutathione S-transferase theta-4-like [K00799; EC 2.5.1.18]
* 123806632: glutathione S-transferase theta-3-like [K00799; EC 2.5.1.18]
* MGST1 (123812727): microsomal glutathione S-transferase 1 isoform X1 [K00799; EC 2.5.1.18]
* MGST2 (123813976): microsomal glutathione S-transferase 2 [K00799; EC 2.5.1.18]
* MGST3 (123818445): microsomal glutathione S-transferase 3 [K00799; EC 2.5.1.18]
* 123821553: glutathione S-transferase A4 [K00799; EC 2.5.1.18]
* 123821555: glutathione S-transferase alpha-4-like [K00799; EC 2.5.1.18]
* 123821655: glutathione S-transferase A2-like [K00799; EC 2.5.1.18]
* 123822219: glutathione S-transferase A2 [K00799; EC 2.5.1.18]
* 123822240: glutathione S-transferase A2-like [K00799; EC 2.5.1.18]
* GSTO1 (123828837): glutathione S-transferase omega-1 [K00799; EC 2.5.1.18]
* GSTO2 (123828876): glutathione S-transferase omega-2 [K00799; EC 2.5.1.18]
* PIK3CA (123826750): phosphatidylinositol 4,5-bisphosphate 3-kinase catalytic subunit alpha isoform [K00922; EC 2.7.1.153]
* PIK3CB (123830565): phosphatidylinositol 4,5-bisphosphate 3-kinase catalytic subunit beta isoform isoform X1 [K00922; EC 2.7.1.153]
* PIK3CD (123831922): phosphatidylinositol 4,5-bisphosphate 3-kinase catalytic subunit delta isoform isoform X1 [K00922; EC 2.7.1.153]
* WNT9B (123817267): protein Wnt-9b [K01064]
* WNT9A (123826604): protein Wnt-9a isoform X1 [K01064]
* PTEN (123829008): phosphatidylinositol 3,4,5-trisphosphate 3-phosphatase and dual-specificity protein phosphatase PTEN [K01110; EC 3.1.3.16, 3.1.3.48, 3.1.3.67]
* PLCG1 (123814793): 1-phosphatidylinositol 4,5-bisphosphate phosphodiesterase gamma-1 isoform X1 [K01116; EC 3.1.4.11]
* WNT10B (123812721): protein Wnt-10b [K01357]
* WNT10A (123828830): protein Wnt-10a isoform X1 [K01357]
* WNT11 (123805476): protein Wnt-11 [K01384]
* WNT16 (123824050): protein Wnt-16 [K01558]
* APC2 (123814061): adenomatous polyposis coli protein 2 [K02085]
* 123818046: adenomatous polyposis coli protein [K02085]
* 123818075: adenomatous polyposis coli protein isoform X1 [K02085]
* CDK4 (123812897): cyclin-dependent kinase 4 [K02089; EC 2.7.11.22]
* CDK6 (123811100): cyclin-dependent kinase 6 [K02091; EC 2.7.11.22]
* CTNNB1 (123830473): catenin beta-1 [K02105]
* AXIN1 (123825603): axin-1 isoform X1 [K02157]
* BAD (123829336): bcl2-associated agonist of cell death [K02158]
* BAX (123830279): apoptosis regulator BAX [K02159]
* FZD2 (123816628): frizzled-2 [K02235]
* FZD3 (123814195): frizzled-3 [K02329]
* DVL2 (123809241): segment polarity protein dishevelled homolog DVL-2 isoform X1 [K02353]
* DVL3 (123827124): segment polarity protein dishevelled homolog DVL-3 isoform X1 [K02353]
* DVL1 (123831545): segment polarity protein dishevelled homolog DVL-1 isoform X1 [K02353]
* FZD4 (123805411): frizzled-4 isoform X1 [K02354]
* FZD8 (123806911): frizzled-8 [K02375]
* FZD5 (123829732): frizzled-5 [K02375]
* FZD6 (123833280): frizzled-6 [K02376]
* FZD1 (123811547): frizzled-1 [K02432]
* FZD7 (123824491): frizzled-7 [K02432]
* TCF7 (123811661): transcription factor 7 isoform X1 [K02620]
* PIK3R1 (123824527): phosphatidylinositol 3-kinase regulatory subunit alpha isoform X1 [K02649]
* PIK3R2 (123828291): phosphatidylinositol 3-kinase regulatory subunit beta [K02649]
* 123832298: phosphatidylinositol 3-kinase regulatory subunit gamma isoform X1 [K02649]
* PRKCA (123817558): protein kinase C alpha type [K02677; EC 2.7.11.13]
* HRAS (123807317): GTPase HRas isoform X1 [K02833]
* FZD9 (123806401): frizzled-9 [K02842]
* FZD10 (123820421): frizzled-10 [K02842]
* LRP6 (123812383): low-density lipoprotein receptor-related protein 6 [K03068]
* LRP5 (123829305): low-density lipoprotein receptor-related protein 5 [K03068]
* FRAT1 (123828894): frequently rearranged in advanced T-cell lymphomas 1 [K03069]
* GSK3B (123827255): glycogen synthase kinase-3 beta isoform X1 [K03083; EC 2.7.11.26]
* FRAT2 (123828798): frequently rearranged in advanced T-cell lymphomas 2 [K03096]
* SOS2 (123807983): son of sevenless homolog 2 isoform X1 [K03099]
* SOS1 (123811120): son of sevenless homolog 1 isoform X1 [K03099]
* WNT1 (123812722): proto-oncogene Wnt-1 [K03209]
* POLK (123824532): DNA polymerase kappa [K03511; EC 2.7.7.7]
* EGFR (123811124): epidermal growth factor receptor isoform X1 [K04361; EC 2.7.10.1]
* GRB2 (123817350): growth factor receptor-bound protein 2 [K04364]
* BRAF (123829653): serine/threonine-protein kinase B-raf isoform X1 [K04365; EC 2.7.11.1]
* RAF1 (123814364): RAF proto-oncogene serine/threonine-protein kinase isoform X1 [K04366; EC 2.7.11.1]
* MAP2K1 (123808110): dual specificity mitogen-activated protein kinase kinase 1 isoform X1 [K04368; EC 2.7.12.2]
* MAP2K2 (123813640): dual specificity mitogen-activated protein kinase kinase 2 [K04369; EC 2.7.12.2]
* MAPK1 (123806569): mitogen-activated protein kinase 1 [K04371; EC 2.7.11.24]
* MAPK3 (123825523): mitogen-activated protein kinase 3 [K04371; EC 2.7.11.24]
* ELK1 (123832645): ETS domain-containing protein Elk-1 [K04375]
* MYC (123833339): myc proto-oncogene protein [K04377]
* AXIN2 (123817621): axin-2 isoform X1 [K04385]
* TGFBR2 (123830471): TGF-beta receptor type-2 isoform X1 [K04388; EC 2.7.11.30]
* GADD45B (123813874): growth arrest and DNA damage-inducible protein GADD45 beta [K04402]
* GADD45G (123815560): growth arrest and DNA damage-inducible protein GADD45 gamma [K04402]
* GADD45A (123816474): growth arrest and DNA damage-inducible protein GADD45 alpha [K04402]
* TP53 (123809443): cellular tumor antigen p53 [K04451]
* AKT1 (123808608): RAC-alpha serine/threonine-protein kinase [K04456; EC 2.7.11.1]
* AKT2 (123823743): RAC-beta serine/threonine-protein kinase [K04456; EC 2.7.11.1]
* AKT3 (123832297): RAC-gamma serine/threonine-protein kinase [K04456; EC 2.7.11.1]
* TCF7L1 (123811980): transcription factor 7-like 1 [K04490]
* TCF7L2 (123828741): transcription factor 7-like 2 isoform X1 [K04491]
* LEF1 (123806910): lymphoid enhancer-binding factor 1 isoform X1 [K04492]
* SMAD2 (123826060): mothers against decapentaplegic homolog 2 [K04500]
* SMAD4 (123825966): mothers against decapentaplegic homolog 4 [K04501]
* CCND1 (123829562): G1/S-specific cyclin-D1 [K04503]
* BCL2L1 (123814855): bcl-2-like protein 1 isoform X1 [K04570]
* TGFBR1 (123819748): TGF-beta receptor type-1 [K04674; EC 2.7.11.30]
* RPS6KB1 (123817599): ribosomal protein S6 kinase beta-1 isoform X1 [K04688; EC 2.7.11.1]
* RPS6KB2 (123829298): ribosomal protein S6 kinase beta-2 isoform X1 [K04688; EC 2.7.11.1]
* IGF1R (123809769): insulin-like growth factor 1 receptor isoform X1 [K05087; EC 2.7.10.1]
* MET (123824375): hepatocyte growth factor receptor isoform X1 [K05099; EC 2.7.10.1]
* HGF (123811490): hepatocyte growth factor isoform X1 [K05460]
* NFE2L2 (123826398): nuclear factor erythroid 2-related factor 2 isoform X1 [K05638]
* ACTB (123807437): actin, cytoplasmic 1 [K05692]
* ACTG1 (123816905): actin, cytoplasmic 2 [K05692]
* PLCG2 (123805718): 1-phosphatidylinositol 4,5-bisphosphate phosphodiesterase gamma-2 [K05859; EC 3.1.4.11]
* SHC1 (123804815): SHC-transforming protein 1 isoform X1 [K06279]
* RB1 (123818741): retinoblastoma-associated protein [K06618]
* E2F3 (123824076): transcription factor E2F3 isoform X1 [K06620]
* 123820004: cyclin-dependent kinase inhibitor 2A [K06621]
* CDKN1A (123822234): cyclin-dependent kinase inhibitor 1 [K06625]
* MTOR (123831556): serine/threonine-protein kinase mTOR [K07203; EC 2.7.11.1]
* KRAS (123812406): GTPase KRas isoform X1 [K07827]
* NRAS (123804414): GTPase NRas [K07828]
* TGFA (123811931): protransforming growth factor alpha isoform X1 [K08774]
* ARAF (123832643): serine/threonine-protein kinase A-Raf isoform X1 [K08845; EC 2.7.11.1]
* CSNK1A1 (123805897): casein kinase I isoform X1 [K08957; EC 2.7.11.1]
* 123827756: casein kinase I-like [K08957; EC 2.7.11.1]
* E2F2 (123832315): transcription factor E2F2 [K09389]
* GAB1 (123813767): GRB2-associated-binding protein 1 isoform X1 [K09593]
* DDB2 (123810170): DNA damage-binding protein 2 [K10140]
* KEAP1 (123828183): kelch-like protein 19 [K10456]
* TERT (123824722): telomerase reverse transcriptase [K11126; EC 2.7.7.49]
* ACTL6A (123826770): actin-like protein 6A [K11340]
* 123827333: actin-like protein 6A [K11340]
* SMARCA2 (123819659): probable global transcription activator SNF2L2 isoform X1 [K11647; EC 5.6.2.-]
* SMARCA4 (123828194): transcription activator BRG1 isoform X1 [K11647; EC 5.6.2.-]
* SMARCB1 (123806663): SWI/SNF-related matrix-associated actin-dependent regulator of chromatin subfamily B member 1 isoform X1 [K11648]
* SMARCC2 (123812493): SWI/SNF complex subunit SMARCC2 isoform X1 [K11649]
* SMARCC1 (123830429): SWI/SNF complex subunit SMARCC1 [K11649]
* SMARCD1 (123813018): SWI/SNF-related matrix-associated actin-dependent regulator of chromatin subfamily D member 1 isoform X1 [K11650]
* SMARCD2 (123816766): SWI/SNF-related matrix-associated actin-dependent regulator of chromatin subfamily D member 2 [K11650]
* SMARCD3 (123817950): SWI/SNF-related matrix-associated actin-dependent regulator of chromatin subfamily D member 3 isoform X1 [K11650]
* SMARCE1 (123817034): SWI/SNF-related matrix-associated actin-dependent regulator of chromatin subfamily E member 1 [K11651]
* ACTL6B (123806426): actin-like protein 6B isoform X1 [K11652]
* ARID1B (123822173): AT-rich interactive domain-containing protein 1B isoform X1 [K11653]
* ARID1A (123831559): AT-rich interactive domain-containing protein 1A isoform X1 [K11653]
* BRD7 (123805700): bromodomain-containing protein 7 isoform X1 [K11723]
* PBRM1 (123814277): protein polybromo-1 isoform X1 [K11757]
* ARID2 (123813114): AT-rich interactive domain-containing protein 2 isoform X1 [K11765]
* TGFB1 (123823713): transforming growth factor beta-1 proprotein [K13375]
* TGFB2 (123804941): transforming growth factor beta-2 proprotein isoform X1 [K13376]
* TGFB3 (123808879): transforming growth factor beta-3 proprotein [K13377]
* IGF2 (123807352): insulin-like growth factor II [K13769]
* BAK1 (123816219): bcl-2 homologous antagonist/killer [K14021]
* SHC2 (123813838): SHC-transforming protein 2 [K17447]
* SHC3 (123815569): SHC-transforming protein 3 isoform X1 [K17448]
* SHC4 (123808639): SHC-transforming protein 4 [K17449]
* E2F1 (123815031): transcription factor E2F1 [K17454]
* PRKCB (123825494): protein kinase C beta type isoform X1 [K19662; EC 2.7.11.13]
* PRKCG (123824140): protein kinase C gamma type [K19663; EC 2.7.11.13]
* TXNRD2 (123806658): thioredoxin reductase (NADPH) [K22182; EC 1.8.1.9]
* TXNRD1 (123810592): thioredoxin reductase (NADPH) [K22182; EC 1.8.1.9]
* TXNRD3 (123825991): thioredoxin reductase (NADPH) [K22182; EC 1.8.1.9]
* PHF10 (123821526): PHD finger protein 10 isoform X1 [K22197]
* DPF3 (123808592): zinc finger protein DPF3 [K22198]
* DPF1 (123823802): zinc finger protein neuro-d4 isoform X1 [K22198]
* SMAD3 (123808094): mothers against decapentaplegic homolog 3 isoform X1 [K23605]
* 123829384: glutathione S-transferase P-like isoform X1 [K23790; EC 2.5.1.18]
* 123829387: glutathione S-transferase P [K23790; EC 2.5.1.18]

The pathway described above: Hepatocellular carcinoma - Phyllostomus hastatus (greater spear-nosed bat)
KEGG pathway phas05225
Class: Human Diseases > Cancer: specific types
